ecModel_batch_improved (Yeast-Species-GEMs, ec_Lachancea_fermentati_GEM): Inositol phosphate metabolism (part 1 of 2)
Organism: Lachancea fermentati
198 reactions and 19 genes.

1. phosphatidylinositol 4-kinase (1-16:0, 2-16:1), vacuolar membrane, EC 2.7.1.67
   1-phosphatidyl-1D-myo-inositol (1-16:0, 2-16:1) + ATP => H+ + ADP + 1-phosphatidyl-1D-myo-inositol 4-phosphate (1-16:0, 2-16:1)  (vacuolar membrane)
   Genes: A0A1G4MAF9_LACFM

2. phosphatidylinositol 4-kinase (1-16:1, 2-16:1), vacuolar membrane, EC 2.7.1.67
   ATP + 1-phosphatidyl-1D-myo-inositol (1-16:1, 2-16:1) => H+ + ADP + 1-phosphatidyl-1D-myo-inositol 4-phosphate (1-16:1, 2-16:1)  (vacuolar membrane)
   Genes: A0A1G4MAF9_LACFM

3. phosphatidylinositol 4-kinase (1-18:0, 2-16:1), vacuolar membrane, EC 2.7.1.67
   ATP + 1-phosphatidyl-1D-myo-inositol (1-18:0, 2-16:1) => H+ + ADP + 1-phosphatidyl-1D-myo-inositol 4-phosphate (1-18:0, 2-16:1)  (vacuolar membrane)
   Genes: A0A1G4MAF9_LACFM

4. phosphatidylinositol 4-kinase (1-18:1, 2-16:1), vacuolar membrane, EC 2.7.1.67
   ATP + 1-phosphatidyl-1D-myo-inositol (1-18:1, 2-16:1) => H+ + ADP + 1-phosphatidyl-1D-myo-inositol 4-phosphate (1-18:1, 2-16:1)  (vacuolar membrane)
   Genes: A0A1G4MAF9_LACFM

5. phosphatidylinositol 4-kinase (1-16:0, 2-18:1), vacuolar membrane, EC 2.7.1.67
   ATP + 1-phosphatidyl-1D-myo-inositol (1-16:0, 2-18:1) => H+ + ADP + 1-phosphatidyl-1D-myo-inositol 4-phosphate (1-16:0, 2-18:1)  (vacuolar membrane)
   Genes: A0A1G4MAF9_LACFM

6. phosphatidylinositol 4-kinase (1-16:1, 2-18:1), vacuolar membrane, EC 2.7.1.67
   ATP + 1-phosphatidyl-1D-myo-inositol (1-16:1, 2-18:1) => H+ + ADP + 1-phosphatidyl-1D-myo-inositol 4-phosphate (1-16:1, 2-18:1)  (vacuolar membrane)
   Genes: A0A1G4MAF9_LACFM

7. phosphatidylinositol 4-kinase (1-18:0, 2-18:1), vacuolar membrane, EC 2.7.1.67
   ATP + 1-phosphatidyl-1D-myo-inositol (1-18:0, 2-18:1) => H+ + ADP + 1-phosphatidyl-1D-myo-inositol 4-phosphate (1-18:0, 2-18:1)  (vacuolar membrane)
   Genes: A0A1G4MAF9_LACFM

8. phosphatidylinositol 4-kinase (1-18:1, 2-18:1), vacuolar membrane, EC 2.7.1.67
   ATP + 1-phosphatidyl-1D-myo-inositol (1-18:1, 2-18:1) => H+ + ADP + 1-phosphatidyl-1D-myo-inositol 4-phosphate (1-18:1, 2-18:1)  (vacuolar membrane)
   Genes: A0A1G4MAF9_LACFM

9. phosphatidylinositol 4-kinase (1-16:0, 2-16:1), nucleus, EC 2.7.1.67
   ATP + 1-phosphatidyl-1D-myo-inositol (1-16:0, 2-16:1) => ADP + H+ + 1-phosphatidyl-1D-myo-inositol 4-phosphate (1-16:0, 2-16:1)  (nucleus)
   Genes: A0A1G4MGZ4_LACFM

10. PI 4-P 5-kinase (1-16:0, 2-16:1), nucleus, EC 2.7.1.68
   ATP + 1-phosphatidyl-1D-myo-inositol 4-phosphate (1-16:0, 2-16:1) => ADP + H+ + 1-phosphatidyl-1D-myo-inositol 4,5-bisphosphate (1-16:0, 2-16:1)  (nucleus)
   Genes: A0A1G4MJP6_LACFM

11. PI 4,5-P2 phospholipase C (1-16:0, 2-16:1), nucleus (No1)
   H2O [nucleus] + 1-phosphatidyl-1D-myo-inositol 4,5-bisphosphate (1-16:0, 2-16:1) [nucleus] + 3.2023e-07 prot_A0A1G4MC81 [cytoplasm] => 1D-myo-inositol 1,4,5-trisphosphate [nucleus] + H+ [nucleus] + diglyceride (1-16:0, 2-16:1) [nucleus]
   Genes: A0A1G4MC81_LACFM

12. phosphatidylinositol 4-kinase (1-16:1, 2-16:1), nucleus, EC 2.7.1.67
   ATP + 1-phosphatidyl-1D-myo-inositol (1-16:1, 2-16:1) => ADP + H+ + 1-phosphatidyl-1D-myo-inositol 4-phosphate (1-16:1, 2-16:1)  (nucleus)
   Genes: A0A1G4MGZ4_LACFM

13. PI 4-P 5-kinase (1-16:1, 2-16:1), nucleus, EC 2.7.1.68
   ATP + 1-phosphatidyl-1D-myo-inositol 4-phosphate (1-16:1, 2-16:1) => ADP + H+ + 1-phosphatidyl-1D-myo-inositol 4,5-bisphosphate (1-16:1, 2-16:1)  (nucleus)
   Genes: A0A1G4MJP6_LACFM

14. PI 4,5-P2 phospholipase C (1-16:1, 2-16:1), nucleus (No1)
   H2O [nucleus] + 1-phosphatidyl-1D-myo-inositol 4,5-bisphosphate (1-16:1, 2-16:1) [nucleus] + 3.2023e-07 prot_A0A1G4MC81 [cytoplasm] => 1D-myo-inositol 1,4,5-trisphosphate [nucleus] + H+ [nucleus] + diglyceride (1-16:1, 2-16:1) [nucleus]
   Genes: A0A1G4MC81_LACFM

15. phosphatidylinositol 4-kinase (1-18:0, 2-16:1), nucleus, EC 2.7.1.67
   ATP + 1-phosphatidyl-1D-myo-inositol (1-18:0, 2-16:1) => ADP + H+ + 1-phosphatidyl-1D-myo-inositol 4-phosphate (1-18:0, 2-16:1)  (nucleus)
   Genes: A0A1G4MGZ4_LACFM

16. PI 4-P 5-kinase (1-18:0, 2-16:1), nucleus, EC 2.7.1.68
   ATP + 1-phosphatidyl-1D-myo-inositol 4-phosphate (1-18:0, 2-16:1) => ADP + H+ + 1-phosphatidyl-1D-myo-inositol 4,5-bisphosphate (1-18:0, 2-16:1)  (nucleus)
   Genes: A0A1G4MJP6_LACFM

17. PI 4,5-P2 phospholipase C (1-18:0, 2-16:1), nucleus (No1)
   H2O [nucleus] + 1-phosphatidyl-1D-myo-inositol 4,5-bisphosphate (1-18:0, 2-16:1) [nucleus] + 3.2023e-07 prot_A0A1G4MC81 [cytoplasm] => 1D-myo-inositol 1,4,5-trisphosphate [nucleus] + H+ [nucleus] + diglyceride (1-18:0, 2-16:1) [nucleus]
   Genes: A0A1G4MC81_LACFM

18. phosphatidylinositol 4-kinase (1-18:1, 2-16:1), nucleus, EC 2.7.1.67
   ATP + 1-phosphatidyl-1D-myo-inositol (1-18:1, 2-16:1) => ADP + H+ + 1-phosphatidyl-1D-myo-inositol 4-phosphate (1-18:1, 2-16:1)  (nucleus)
   Genes: A0A1G4MGZ4_LACFM

19. PI 4-P 5-kinase (1-18:1, 2-16:1), nucleus, EC 2.7.1.68
   ATP + 1-phosphatidyl-1D-myo-inositol 4-phosphate (1-18:1, 2-16:1) => ADP + H+ + 1-phosphatidyl-1D-myo-inositol 4,5-bisphosphate (1-18:1, 2-16:1)  (nucleus)
   Genes: A0A1G4MJP6_LACFM

20. PI 4,5-P2 phospholipase C (1-18:1, 2-16:1), nucleus (No1)
   H2O [nucleus] + 1-phosphatidyl-1D-myo-inositol 4,5-bisphosphate (1-18:1, 2-16:1) [nucleus] + 3.2023e-07 prot_A0A1G4MC81 [cytoplasm] => 1D-myo-inositol 1,4,5-trisphosphate [nucleus] + H+ [nucleus] + diglyceride (1-18:1, 2-16:1) [nucleus]
   Genes: A0A1G4MC81_LACFM

21. phosphatidylinositol 4-kinase (1-16:0, 2-18:1), nucleus, EC 2.7.1.67
   ATP + 1-phosphatidyl-1D-myo-inositol (1-16:0, 2-18:1) => ADP + H+ + 1-phosphatidyl-1D-myo-inositol 4-phosphate (1-16:0, 2-18:1)  (nucleus)
   Genes: A0A1G4MGZ4_LACFM

22. PI 4-P 5-kinase (1-16:0, 2-18:1), nucleus, EC 2.7.1.68
   ATP + 1-phosphatidyl-1D-myo-inositol 4-phosphate (1-16:0, 2-18:1) => ADP + H+ + 1-phosphatidyl-1D-myo-inositol 4,5-bisphosphate (1-16:0, 2-18:1)  (nucleus)
   Genes: A0A1G4MJP6_LACFM

23. PI 4,5-P2 phospholipase C (1-16:0, 2-18:1), nucleus (No1)
   H2O [nucleus] + 1-phosphatidyl-1D-myo-inositol 4,5-bisphosphate (1-16:0, 2-18:1) [nucleus] + 3.2023e-07 prot_A0A1G4MC81 [cytoplasm] => 1D-myo-inositol 1,4,5-trisphosphate [nucleus] + H+ [nucleus] + diglyceride (1-16:0, 2-18:1) [nucleus]
   Genes: A0A1G4MC81_LACFM

24. phosphatidylinositol 4-kinase (1-16:1, 2-18:1), nucleus, EC 2.7.1.67
   ATP + 1-phosphatidyl-1D-myo-inositol (1-16:1, 2-18:1) => ADP + H+ + 1-phosphatidyl-1D-myo-inositol 4-phosphate (1-16:1, 2-18:1)  (nucleus)
   Genes: A0A1G4MGZ4_LACFM

25. PI 4-P 5-kinase (1-16:1, 2-18:1), nucleus, EC 2.7.1.68
   ATP + 1-phosphatidyl-1D-myo-inositol 4-phosphate (1-16:1, 2-18:1) => ADP + H+ + 1-phosphatidyl-1D-myo-inositol 4,5-bisphosphate (1-16:1, 2-18:1)  (nucleus)
   Genes: A0A1G4MJP6_LACFM

26. PI 4,5-P2 phospholipase C (1-16:1, 2-18:1), nucleus (No1)
   H2O [nucleus] + 1-phosphatidyl-1D-myo-inositol 4,5-bisphosphate (1-16:1, 2-18:1) [nucleus] + 3.2023e-07 prot_A0A1G4MC81 [cytoplasm] => 1D-myo-inositol 1,4,5-trisphosphate [nucleus] + H+ [nucleus] + diglyceride (1-16:1, 2-18:1) [nucleus]
   Genes: A0A1G4MC81_LACFM

27. phosphatidylinositol 4-kinase (1-18:0, 2-18:1), nucleus, EC 2.7.1.67
   ATP + 1-phosphatidyl-1D-myo-inositol (1-18:0, 2-18:1) => ADP + H+ + 1-phosphatidyl-1D-myo-inositol 4-phosphate (1-18:0, 2-18:1)  (nucleus)
   Genes: A0A1G4MGZ4_LACFM

28. PI 4-P 5-kinase (1-18:0, 2-18:1), nucleus, EC 2.7.1.68
   ATP + 1-phosphatidyl-1D-myo-inositol 4-phosphate (1-18:0, 2-18:1) => ADP + H+ + 1-phosphatidyl-1D-myo-inositol 4,5-bisphosphate (1-18:0, 2-18:1)  (nucleus)
   Genes: A0A1G4MJP6_LACFM

29. PI 4,5-P2 phospholipase C (1-18:0, 2-18:1), nucleus (No1)
   H2O [nucleus] + 1-phosphatidyl-1D-myo-inositol 4,5-bisphosphate (1-18:0, 2-18:1) [nucleus] + 3.2023e-07 prot_A0A1G4MC81 [cytoplasm] => 1D-myo-inositol 1,4,5-trisphosphate [nucleus] + H+ [nucleus] + diglyceride (1-18:0, 2-18:1) [nucleus]
   Genes: A0A1G4MC81_LACFM

30. phosphatidylinositol 4-kinase (1-18:1, 2-18:1), nucleus, EC 2.7.1.67
   ATP + 1-phosphatidyl-1D-myo-inositol (1-18:1, 2-18:1) => ADP + H+ + 1-phosphatidyl-1D-myo-inositol 4-phosphate (1-18:1, 2-18:1)  (nucleus)
   Genes: A0A1G4MGZ4_LACFM

31. PI 4-P 5-kinase (1-18:1, 2-18:1), nucleus, EC 2.7.1.68
   ATP + 1-phosphatidyl-1D-myo-inositol 4-phosphate (1-18:1, 2-18:1) => ADP + H+ + 1-phosphatidyl-1D-myo-inositol 4,5-bisphosphate (1-18:1, 2-18:1)  (nucleus)
   Genes: A0A1G4MJP6_LACFM

32. PI 4,5-P2 phospholipase C (1-18:1, 2-18:1), nucleus (No1)
   H2O [nucleus] + 1-phosphatidyl-1D-myo-inositol 4,5-bisphosphate (1-18:1, 2-18:1) [nucleus] + 3.2023e-07 prot_A0A1G4MC81 [cytoplasm] => 1D-myo-inositol 1,4,5-trisphosphate [nucleus] + H+ [nucleus] + diglyceride (1-18:1, 2-18:1) [nucleus]
   Genes: A0A1G4MC81_LACFM

33. PI 3-P phosphatase (1-16:0, 2-16:1), ER membrane, EC 3.1.3.-
   H2O + 1-phosphatidyl-1D-myo-inositol 3-phosphate (1-16:0, 2-16:1) => phosphate + 1-phosphatidyl-1D-myo-inositol (1-16:0, 2-16:1)  (endoplasmic reticulum membrane)
   Genes: A0A1G4M785_LACFM

34. PI 3-P phosphatase (1-16:1, 2-16:1), ER membrane, EC 3.1.3.-
   H2O + 1-phosphatidyl-1D-myo-inositol 3-phosphate (1-16:1, 2-16:1) => phosphate + 1-phosphatidyl-1D-myo-inositol (1-16:1, 2-16:1)  (endoplasmic reticulum membrane)
   Genes: A0A1G4M785_LACFM

35. PI 3-P phosphatase (1-18:0, 2-16:1), ER membrane, EC 3.1.3.-
   H2O + 1-phosphatidyl-1D-myo-inositol 3-phosphate (1-18:0, 2-16:1) => phosphate + 1-phosphatidyl-1D-myo-inositol (1-18:0, 2-16:1)  (endoplasmic reticulum membrane)
   Genes: A0A1G4M785_LACFM

36. PI 3-P phosphatase (1-18:1, 2-16:1), ER membrane, EC 3.1.3.-
   H2O + 1-phosphatidyl-1D-myo-inositol 3-phosphate (1-18:1, 2-16:1) => phosphate + 1-phosphatidyl-1D-myo-inositol (1-18:1, 2-16:1)  (endoplasmic reticulum membrane)
   Genes: A0A1G4M785_LACFM

37. PI 3-P phosphatase (1-16:0, 2-18:1), ER membrane, EC 3.1.3.-
   H2O + 1-phosphatidyl-1D-myo-inositol 3-phosphate (1-16:0, 2-18:1) => phosphate + 1-phosphatidyl-1D-myo-inositol (1-16:0, 2-18:1)  (endoplasmic reticulum membrane)
   Genes: A0A1G4M785_LACFM

38. PI 3-P phosphatase (1-16:1, 2-18:1), ER membrane, EC 3.1.3.-
   H2O + 1-phosphatidyl-1D-myo-inositol 3-phosphate (1-16:1, 2-18:1) => phosphate + 1-phosphatidyl-1D-myo-inositol (1-16:1, 2-18:1)  (endoplasmic reticulum membrane)
   Genes: A0A1G4M785_LACFM

39. PI 3-P phosphatase (1-18:0, 2-18:1), ER membrane, EC 3.1.3.-
   H2O + 1-phosphatidyl-1D-myo-inositol 3-phosphate (1-18:0, 2-18:1) => phosphate + 1-phosphatidyl-1D-myo-inositol (1-18:0, 2-18:1)  (endoplasmic reticulum membrane)
   Genes: A0A1G4M785_LACFM

40. PI 3-P phosphatase (1-18:1, 2-18:1), ER membrane, EC 3.1.3.-
   H2O + 1-phosphatidyl-1D-myo-inositol 3-phosphate (1-18:1, 2-18:1) => phosphate + 1-phosphatidyl-1D-myo-inositol (1-18:1, 2-18:1)  (endoplasmic reticulum membrane)
   Genes: A0A1G4M785_LACFM

41. PI 3-P phosphatase (1-16:0, 2-16:1), Golgi membrane, EC 3.1.3.-
   H2O + 1-phosphatidyl-1D-myo-inositol 3-phosphate (1-16:0, 2-16:1) => phosphate + 1-phosphatidyl-1D-myo-inositol (1-16:0, 2-16:1)  (Golgi membrane)
   Genes: A0A1G4M785_LACFM

42. phosphatidylinositol 4-kinase (1-16:0, 2-16:1), Golgi membrane, EC 2.7.1.67
   1-phosphatidyl-1D-myo-inositol (1-16:0, 2-16:1) + ATP => H+ + ADP + 1-phosphatidyl-1D-myo-inositol 4-phosphate (1-16:0, 2-16:1)  (Golgi membrane)
   Genes: A0A1G4MEX6_LACFM and A0A1G4MGZ4_LACFM

43. PI 4-P phosphatase (1-16:0, 2-16:1), Golgi membrane, EC 3.1.3.-
   H2O + 1-phosphatidyl-1D-myo-inositol 4-phosphate (1-16:0, 2-16:1) => phosphate + 1-phosphatidyl-1D-myo-inositol (1-16:0, 2-16:1)  (Golgi membrane)
   Genes: A0A1G4M785_LACFM

44. PI 3-P phosphatase (1-16:1, 2-16:1), Golgi membrane, EC 3.1.3.-
   H2O + 1-phosphatidyl-1D-myo-inositol 3-phosphate (1-16:1, 2-16:1) => phosphate + 1-phosphatidyl-1D-myo-inositol (1-16:1, 2-16:1)  (Golgi membrane)
   Genes: A0A1G4M785_LACFM

45. phosphatidylinositol 4-kinase (1-16:1, 2-16:1), Golgi membrane, EC 2.7.1.67
   ATP + 1-phosphatidyl-1D-myo-inositol (1-16:1, 2-16:1) => H+ + ADP + 1-phosphatidyl-1D-myo-inositol 4-phosphate (1-16:1, 2-16:1)  (Golgi membrane)
   Genes: A0A1G4MEX6_LACFM and A0A1G4MGZ4_LACFM

46. PI 4-P phosphatase (1-16:1, 2-16:1), Golgi membrane, EC 3.1.3.-
   H2O + 1-phosphatidyl-1D-myo-inositol 4-phosphate (1-16:1, 2-16:1) => phosphate + 1-phosphatidyl-1D-myo-inositol (1-16:1, 2-16:1)  (Golgi membrane)
   Genes: A0A1G4M785_LACFM

47. PI 3-P phosphatase (1-18:0, 2-16:1), Golgi membrane, EC 3.1.3.-
   H2O + 1-phosphatidyl-1D-myo-inositol 3-phosphate (1-18:0, 2-16:1) => phosphate + 1-phosphatidyl-1D-myo-inositol (1-18:0, 2-16:1)  (Golgi membrane)
   Genes: A0A1G4M785_LACFM

48. phosphatidylinositol 4-kinase (1-18:0, 2-16:1), Golgi membrane, EC 2.7.1.67
   ATP + 1-phosphatidyl-1D-myo-inositol (1-18:0, 2-16:1) => H+ + ADP + 1-phosphatidyl-1D-myo-inositol 4-phosphate (1-18:0, 2-16:1)  (Golgi membrane)
   Genes: A0A1G4MEX6_LACFM and A0A1G4MGZ4_LACFM

49. PI 4-P phosphatase (1-18:0, 2-16:1), Golgi membrane, EC 3.1.3.-
   H2O + 1-phosphatidyl-1D-myo-inositol 4-phosphate (1-18:0, 2-16:1) => phosphate + 1-phosphatidyl-1D-myo-inositol (1-18:0, 2-16:1)  (Golgi membrane)
   Genes: A0A1G4M785_LACFM

50. PI 3-P phosphatase (1-18:1, 2-16:1), Golgi membrane, EC 3.1.3.-
   H2O + 1-phosphatidyl-1D-myo-inositol 3-phosphate (1-18:1, 2-16:1) => phosphate + 1-phosphatidyl-1D-myo-inositol (1-18:1, 2-16:1)  (Golgi membrane)
   Genes: A0A1G4M785_LACFM

51. phosphatidylinositol 4-kinase (1-18:1, 2-16:1), Golgi membrane, EC 2.7.1.67
   ATP + 1-phosphatidyl-1D-myo-inositol (1-18:1, 2-16:1) => H+ + ADP + 1-phosphatidyl-1D-myo-inositol 4-phosphate (1-18:1, 2-16:1)  (Golgi membrane)
   Genes: A0A1G4MEX6_LACFM and A0A1G4MGZ4_LACFM

52. PI 4-P phosphatase (1-18:1, 2-16:1), Golgi membrane, EC 3.1.3.-
   H2O + 1-phosphatidyl-1D-myo-inositol 4-phosphate (1-18:1, 2-16:1) => phosphate + 1-phosphatidyl-1D-myo-inositol (1-18:1, 2-16:1)  (Golgi membrane)
   Genes: A0A1G4M785_LACFM

53. PI 3-P phosphatase (1-16:0, 2-18:1), Golgi membrane, EC 3.1.3.-
   H2O + 1-phosphatidyl-1D-myo-inositol 3-phosphate (1-16:0, 2-18:1) => phosphate + 1-phosphatidyl-1D-myo-inositol (1-16:0, 2-18:1)  (Golgi membrane)
   Genes: A0A1G4M785_LACFM

54. phosphatidylinositol 4-kinase (1-16:0, 2-18:1), Golgi membrane, EC 2.7.1.67
   ATP + 1-phosphatidyl-1D-myo-inositol (1-16:0, 2-18:1) => H+ + ADP + 1-phosphatidyl-1D-myo-inositol 4-phosphate (1-16:0, 2-18:1)  (Golgi membrane)
   Genes: A0A1G4MEX6_LACFM and A0A1G4MGZ4_LACFM

55. PI 4-P phosphatase (1-16:0, 2-18:1), Golgi membrane, EC 3.1.3.-
   H2O + 1-phosphatidyl-1D-myo-inositol 4-phosphate (1-16:0, 2-18:1) => phosphate + 1-phosphatidyl-1D-myo-inositol (1-16:0, 2-18:1)  (Golgi membrane)
   Genes: A0A1G4M785_LACFM

56. PI 3-P phosphatase (1-16:1, 2-18:1), Golgi membrane, EC 3.1.3.-
   H2O + 1-phosphatidyl-1D-myo-inositol 3-phosphate (1-16:1, 2-18:1) => phosphate + 1-phosphatidyl-1D-myo-inositol (1-16:1, 2-18:1)  (Golgi membrane)
   Genes: A0A1G4M785_LACFM

57. phosphatidylinositol 4-kinase (1-16:1, 2-18:1), Golgi membrane, EC 2.7.1.67
   ATP + 1-phosphatidyl-1D-myo-inositol (1-16:1, 2-18:1) => H+ + ADP + 1-phosphatidyl-1D-myo-inositol 4-phosphate (1-16:1, 2-18:1)  (Golgi membrane)
   Genes: A0A1G4MEX6_LACFM and A0A1G4MGZ4_LACFM

58. PI 4-P phosphatase (1-16:1, 2-18:1), Golgi membrane, EC 3.1.3.-
   H2O + 1-phosphatidyl-1D-myo-inositol 4-phosphate (1-16:1, 2-18:1) => phosphate + 1-phosphatidyl-1D-myo-inositol (1-16:1, 2-18:1)  (Golgi membrane)
   Genes: A0A1G4M785_LACFM

59. PI 3-P phosphatase (1-18:0, 2-18:1), Golgi membrane, EC 3.1.3.-
   H2O + 1-phosphatidyl-1D-myo-inositol 3-phosphate (1-18:0, 2-18:1) => phosphate + 1-phosphatidyl-1D-myo-inositol (1-18:0, 2-18:1)  (Golgi membrane)
   Genes: A0A1G4M785_LACFM

60. phosphatidylinositol 4-kinase (1-18:0, 2-18:1), Golgi membrane, EC 2.7.1.67
   ATP + 1-phosphatidyl-1D-myo-inositol (1-18:0, 2-18:1) => H+ + ADP + 1-phosphatidyl-1D-myo-inositol 4-phosphate (1-18:0, 2-18:1)  (Golgi membrane)
   Genes: A0A1G4MEX6_LACFM and A0A1G4MGZ4_LACFM

61. PI 4-P phosphatase (1-18:0, 2-18:1), Golgi membrane, EC 3.1.3.-
   H2O + 1-phosphatidyl-1D-myo-inositol 4-phosphate (1-18:0, 2-18:1) => phosphate + 1-phosphatidyl-1D-myo-inositol (1-18:0, 2-18:1)  (Golgi membrane)
   Genes: A0A1G4M785_LACFM

62. PI 3-P phosphatase (1-18:1, 2-18:1), Golgi membrane, EC 3.1.3.-
   H2O + 1-phosphatidyl-1D-myo-inositol 3-phosphate (1-18:1, 2-18:1) => phosphate + 1-phosphatidyl-1D-myo-inositol (1-18:1, 2-18:1)  (Golgi membrane)
   Genes: A0A1G4M785_LACFM

63. phosphatidylinositol 4-kinase (1-18:1, 2-18:1), Golgi membrane, EC 2.7.1.67
   ATP + 1-phosphatidyl-1D-myo-inositol (1-18:1, 2-18:1) => H+ + ADP + 1-phosphatidyl-1D-myo-inositol 4-phosphate (1-18:1, 2-18:1)  (Golgi membrane)
   Genes: A0A1G4MEX6_LACFM and A0A1G4MGZ4_LACFM

64. PI 4-P phosphatase (1-18:1, 2-18:1), Golgi membrane, EC 3.1.3.-
   H2O + 1-phosphatidyl-1D-myo-inositol 4-phosphate (1-18:1, 2-18:1) => phosphate + 1-phosphatidyl-1D-myo-inositol (1-18:1, 2-18:1)  (Golgi membrane)
   Genes: A0A1G4M785_LACFM

65. PI 3,5-P2 phosphatase (1-16:0, 2-16:1), cell envelope, EC 3.1.3.-, 3.1.3.36
   H2O + 1-phosphatidyl-1D-myo-inositol 3,5-bisphosphate (1-16:0, 2-16:1) => 1-phosphatidyl-1D-myo-inositol 3-phosphate (1-16:0, 2-16:1) + phosphate  (cell envelope)
   Genes: A0A1G4MHU3_LACFM or A0A1G4MFB9_LACFM

66. PI 3-P phosphatase (1-16:0, 2-16:1), cell envelope, EC 3.1.3.-, 3.1.3.36
   H2O + 1-phosphatidyl-1D-myo-inositol 3-phosphate (1-16:0, 2-16:1) => 1-phosphatidyl-1D-myo-inositol (1-16:0, 2-16:1) + phosphate  (cell envelope)
   Genes: A0A1G4MHU3_LACFM or A0A1G4MFB9_LACFM

67. phosphatidylinositol 4-kinase (1-16:0, 2-16:1), cell envelope, EC 2.7.1.67
   ATP + 1-phosphatidyl-1D-myo-inositol (1-16:0, 2-16:1) => H+ + ADP + 1-phosphatidyl-1D-myo-inositol 4-phosphate (1-16:0, 2-16:1)  (cell envelope)
   Genes: A0A1G4MAF9_LACFM or A0A1G4MAR7_LACFM

68. PI 4-P 5-kinase (1-16:0, 2-16:1), cell envelope, EC 2.7.1.68
   ATP + 1-phosphatidyl-1D-myo-inositol 4-phosphate (1-16:0, 2-16:1) => H+ + ADP + 1-phosphatidyl-1D-myo-inositol 4,5-bisphosphate (1-16:0, 2-16:1)  (cell envelope)
   Genes: A0A1G4MJP6_LACFM

69. PI 4,5-P2 phosphatase (1-16:0, 2-16:1), cell envelope, EC 3.1.3.-, 3.1.3.36
   1-phosphatidyl-1D-myo-inositol 4,5-bisphosphate (1-16:0, 2-16:1) + H2O => 1-phosphatidyl-1D-myo-inositol 4-phosphate (1-16:0, 2-16:1) + phosphate  (cell envelope)
   Genes: A0A1G4MHU3_LACFM or A0A1G4MFB9_LACFM

70. PI 4-P phosphatase (1-16:0, 2-16:1), cell envelope, EC 3.1.3.-, 3.1.3.36
   1-phosphatidyl-1D-myo-inositol 4-phosphate (1-16:0, 2-16:1) + H2O => 1-phosphatidyl-1D-myo-inositol (1-16:0, 2-16:1) + phosphate  (cell envelope)
   Genes: A0A1G4MHU3_LACFM or A0A1G4MFB9_LACFM

71. PI 3,5-P2 phosphatase (1-16:1, 2-16:1), cell envelope, EC 3.1.3.-, 3.1.3.36
   H2O + 1-phosphatidyl-1D-myo-inositol 3,5-bisphosphate (1-16:1, 2-16:1) => phosphate + 1-phosphatidyl-1D-myo-inositol 3-phosphate (1-16:1, 2-16:1)  (cell envelope)
   Genes: A0A1G4MHU3_LACFM or A0A1G4MFB9_LACFM

72. PI 3-P phosphatase (1-16:1, 2-16:1), cell envelope, EC 3.1.3.-, 3.1.3.36
   H2O + 1-phosphatidyl-1D-myo-inositol 3-phosphate (1-16:1, 2-16:1) => 1-phosphatidyl-1D-myo-inositol (1-16:1, 2-16:1) + phosphate  (cell envelope)
   Genes: A0A1G4MHU3_LACFM or A0A1G4MFB9_LACFM

73. phosphatidylinositol 4-kinase (1-16:1, 2-16:1), cell envelope, EC 2.7.1.67
   ATP + 1-phosphatidyl-1D-myo-inositol (1-16:1, 2-16:1) => H+ + ADP + 1-phosphatidyl-1D-myo-inositol 4-phosphate (1-16:1, 2-16:1)  (cell envelope)
   Genes: A0A1G4MAF9_LACFM or A0A1G4MAR7_LACFM

74. PI 4-P 5-kinase (1-16:1, 2-16:1), cell envelope, EC 2.7.1.68
   ATP + 1-phosphatidyl-1D-myo-inositol 4-phosphate (1-16:1, 2-16:1) => H+ + ADP + 1-phosphatidyl-1D-myo-inositol 4,5-bisphosphate (1-16:1, 2-16:1)  (cell envelope)
   Genes: A0A1G4MJP6_LACFM

75. PI 4,5-P2 phosphatase (1-16:1, 2-16:1), cell envelope, EC 3.1.3.-, 3.1.3.36
   1-phosphatidyl-1D-myo-inositol 4,5-bisphosphate (1-16:1, 2-16:1) + H2O => 1-phosphatidyl-1D-myo-inositol 4-phosphate (1-16:1, 2-16:1) + phosphate  (cell envelope)
   Genes: A0A1G4MHU3_LACFM or A0A1G4MFB9_LACFM

76. PI 4-P phosphatase (1-16:1, 2-16:1), cell envelope, EC 3.1.3.-, 3.1.3.36
   1-phosphatidyl-1D-myo-inositol 4-phosphate (1-16:1, 2-16:1) + H2O => 1-phosphatidyl-1D-myo-inositol (1-16:1, 2-16:1) + phosphate  (cell envelope)
   Genes: A0A1G4MHU3_LACFM or A0A1G4MFB9_LACFM

77. PI 3,5-P2 phosphatase (1-18:0, 2-16:1), cell envelope, EC 3.1.3.-, 3.1.3.36
   H2O + 1-phosphatidyl-1D-myo-inositol 3,5-bisphosphate (1-18:0, 2-16:1) => phosphate + 1-phosphatidyl-1D-myo-inositol 3-phosphate (1-18:0, 2-16:1)  (cell envelope)
   Genes: A0A1G4MHU3_LACFM or A0A1G4MFB9_LACFM

78. PI 3-P phosphatase (1-18:0, 2-16:1), cell envelope, EC 3.1.3.-, 3.1.3.36
   H2O + 1-phosphatidyl-1D-myo-inositol 3-phosphate (1-18:0, 2-16:1) => 1-phosphatidyl-1D-myo-inositol (1-18:0, 2-16:1) + phosphate  (cell envelope)
   Genes: A0A1G4MHU3_LACFM or A0A1G4MFB9_LACFM

79. phosphatidylinositol 4-kinase (1-18:0, 2-16:1), cell envelope, EC 2.7.1.67
   ATP + 1-phosphatidyl-1D-myo-inositol (1-18:0, 2-16:1) => H+ + ADP + 1-phosphatidyl-1D-myo-inositol 4-phosphate (1-18:0, 2-16:1)  (cell envelope)
   Genes: A0A1G4MAF9_LACFM or A0A1G4MAR7_LACFM

80. PI 4-P 5-kinase (1-18:0, 2-16:1), cell envelope, EC 2.7.1.68
   ATP + 1-phosphatidyl-1D-myo-inositol 4-phosphate (1-18:0, 2-16:1) => H+ + ADP + 1-phosphatidyl-1D-myo-inositol 4,5-bisphosphate (1-18:0, 2-16:1)  (cell envelope)
   Genes: A0A1G4MJP6_LACFM

81. PI 4,5-P2 phosphatase (1-18:0, 2-16:1), cell envelope, EC 3.1.3.-, 3.1.3.36
   1-phosphatidyl-1D-myo-inositol 4,5-bisphosphate (1-18:0, 2-16:1) + H2O => 1-phosphatidyl-1D-myo-inositol 4-phosphate (1-18:0, 2-16:1) + phosphate  (cell envelope)
   Genes: A0A1G4MHU3_LACFM or A0A1G4MFB9_LACFM

82. PI 4-P phosphatase (1-18:0, 2-16:1), cell envelope, EC 3.1.3.-, 3.1.3.36
   1-phosphatidyl-1D-myo-inositol 4-phosphate (1-18:0, 2-16:1) + H2O => 1-phosphatidyl-1D-myo-inositol (1-18:0, 2-16:1) + phosphate  (cell envelope)
   Genes: A0A1G4MHU3_LACFM or A0A1G4MFB9_LACFM

83. PI 3,5-P2 phosphatase (1-18:1, 2-16:1), cell envelope, EC 3.1.3.-, 3.1.3.36
   H2O + 1-phosphatidyl-1D-myo-inositol 3,5-bisphosphate (1-18:1, 2-16:1) => phosphate + 1-phosphatidyl-1D-myo-inositol 3-phosphate (1-18:1, 2-16:1)  (cell envelope)
   Genes: A0A1G4MHU3_LACFM or A0A1G4MFB9_LACFM

84. PI 3-P phosphatase (1-18:1, 2-16:1), cell envelope, EC 3.1.3.-, 3.1.3.36
   H2O + 1-phosphatidyl-1D-myo-inositol 3-phosphate (1-18:1, 2-16:1) => 1-phosphatidyl-1D-myo-inositol (1-18:1, 2-16:1) + phosphate  (cell envelope)
   Genes: A0A1G4MHU3_LACFM or A0A1G4MFB9_LACFM

85. phosphatidylinositol 4-kinase (1-18:1, 2-16:1), cell envelope, EC 2.7.1.67
   ATP + 1-phosphatidyl-1D-myo-inositol (1-18:1, 2-16:1) => H+ + ADP + 1-phosphatidyl-1D-myo-inositol 4-phosphate (1-18:1, 2-16:1)  (cell envelope)
   Genes: A0A1G4MAF9_LACFM or A0A1G4MAR7_LACFM

86. PI 4-P 5-kinase (1-18:1, 2-16:1), cell envelope, EC 2.7.1.68
   ATP + 1-phosphatidyl-1D-myo-inositol 4-phosphate (1-18:1, 2-16:1) => H+ + ADP + 1-phosphatidyl-1D-myo-inositol 4,5-bisphosphate (1-18:1, 2-16:1)  (cell envelope)
   Genes: A0A1G4MJP6_LACFM

87. PI 4,5-P2 phosphatase (1-18:1, 2-16:1), cell envelope, EC 3.1.3.-, 3.1.3.36
   1-phosphatidyl-1D-myo-inositol 4,5-bisphosphate (1-18:1, 2-16:1) + H2O => 1-phosphatidyl-1D-myo-inositol 4-phosphate (1-18:1, 2-16:1) + phosphate  (cell envelope)
   Genes: A0A1G4MHU3_LACFM or A0A1G4MFB9_LACFM

88. PI 4-P phosphatase (1-18:1, 2-16:1), cell envelope, EC 3.1.3.-, 3.1.3.36
   1-phosphatidyl-1D-myo-inositol 4-phosphate (1-18:1, 2-16:1) + H2O => 1-phosphatidyl-1D-myo-inositol (1-18:1, 2-16:1) + phosphate  (cell envelope)
   Genes: A0A1G4MHU3_LACFM or A0A1G4MFB9_LACFM

89. PI 3,5-P2 phosphatase (1-16:0, 2-18:1), cell envelope, EC 3.1.3.-, 3.1.3.36
   H2O + 1-phosphatidyl-1D-myo-inositol 3,5-bisphosphate (1-16:0, 2-18:1) => phosphate + 1-phosphatidyl-1D-myo-inositol 3-phosphate (1-16:0, 2-18:1)  (cell envelope)
   Genes: A0A1G4MHU3_LACFM or A0A1G4MFB9_LACFM

90. PI 3-P phosphatase (1-16:0, 2-18:1), cell envelope, EC 3.1.3.-, 3.1.3.36
   H2O + 1-phosphatidyl-1D-myo-inositol 3-phosphate (1-16:0, 2-18:1) => 1-phosphatidyl-1D-myo-inositol (1-16:0, 2-18:1) + phosphate  (cell envelope)
   Genes: A0A1G4MHU3_LACFM or A0A1G4MFB9_LACFM

91. phosphatidylinositol 4-kinase (1-16:0, 2-18:1), cell envelope, EC 2.7.1.67
   ATP + 1-phosphatidyl-1D-myo-inositol (1-16:0, 2-18:1) => H+ + ADP + 1-phosphatidyl-1D-myo-inositol 4-phosphate (1-16:0, 2-18:1)  (cell envelope)
   Genes: A0A1G4MAF9_LACFM or A0A1G4MAR7_LACFM

92. PI 4-P 5-kinase (1-16:0, 2-18:1), cell envelope, EC 2.7.1.68
   ATP + 1-phosphatidyl-1D-myo-inositol 4-phosphate (1-16:0, 2-18:1) => H+ + ADP + 1-phosphatidyl-1D-myo-inositol 4,5-bisphosphate (1-16:0, 2-18:1)  (cell envelope)
   Genes: A0A1G4MJP6_LACFM

93. PI 4,5-P2 phosphatase (1-16:0, 2-18:1), cell envelope, EC 3.1.3.-, 3.1.3.36
   1-phosphatidyl-1D-myo-inositol 4,5-bisphosphate (1-16:0, 2-18:1) + H2O => 1-phosphatidyl-1D-myo-inositol 4-phosphate (1-16:0, 2-18:1) + phosphate  (cell envelope)
   Genes: A0A1G4MHU3_LACFM or A0A1G4MFB9_LACFM

94. PI 4-P phosphatase (1-16:0, 2-18:1), cell envelope, EC 3.1.3.-, 3.1.3.36
   1-phosphatidyl-1D-myo-inositol 4-phosphate (1-16:0, 2-18:1) + H2O => 1-phosphatidyl-1D-myo-inositol (1-16:0, 2-18:1) + phosphate  (cell envelope)
   Genes: A0A1G4MHU3_LACFM or A0A1G4MFB9_LACFM

95. PI 3,5-P2 phosphatase (1-16:1, 2-18:1), cell envelope, EC 3.1.3.-, 3.1.3.36
   H2O + 1-phosphatidyl-1D-myo-inositol 3,5-bisphosphate (1-16:1, 2-18:1) => phosphate + 1-phosphatidyl-1D-myo-inositol 3-phosphate (1-16:1, 2-18:1)  (cell envelope)
   Genes: A0A1G4MHU3_LACFM or A0A1G4MFB9_LACFM

96. PI 3-P phosphatase (1-16:1, 2-18:1), cell envelope, EC 3.1.3.-, 3.1.3.36
   H2O + 1-phosphatidyl-1D-myo-inositol 3-phosphate (1-16:1, 2-18:1) => 1-phosphatidyl-1D-myo-inositol (1-16:1, 2-18:1) + phosphate  (cell envelope)
   Genes: A0A1G4MHU3_LACFM or A0A1G4MFB9_LACFM

97. phosphatidylinositol 4-kinase (1-16:1, 2-18:1), cell envelope, EC 2.7.1.67
   ATP + 1-phosphatidyl-1D-myo-inositol (1-16:1, 2-18:1) => H+ + ADP + 1-phosphatidyl-1D-myo-inositol 4-phosphate (1-16:1, 2-18:1)  (cell envelope)
   Genes: A0A1G4MAF9_LACFM or A0A1G4MAR7_LACFM

98. PI 4-P 5-kinase (1-16:1, 2-18:1), cell envelope, EC 2.7.1.68
   ATP + 1-phosphatidyl-1D-myo-inositol 4-phosphate (1-16:1, 2-18:1) => H+ + ADP + 1-phosphatidyl-1D-myo-inositol 4,5-bisphosphate (1-16:1, 2-18:1)  (cell envelope)
   Genes: A0A1G4MJP6_LACFM

99. PI 4,5-P2 phosphatase (1-16:1, 2-18:1), cell envelope, EC 3.1.3.-, 3.1.3.36
   1-phosphatidyl-1D-myo-inositol 4,5-bisphosphate (1-16:1, 2-18:1) + H2O => 1-phosphatidyl-1D-myo-inositol 4-phosphate (1-16:1, 2-18:1) + phosphate  (cell envelope)
   Genes: A0A1G4MHU3_LACFM or A0A1G4MFB9_LACFM

100. PI 4-P phosphatase (1-16:1, 2-18:1), cell envelope, EC 3.1.3.-, 3.1.3.36
   1-phosphatidyl-1D-myo-inositol 4-phosphate (1-16:1, 2-18:1) + H2O => 1-phosphatidyl-1D-myo-inositol (1-16:1, 2-18:1) + phosphate  (cell envelope)
   Genes: A0A1G4MHU3_LACFM or A0A1G4MFB9_LACFM

101. PI 3,5-P2 phosphatase (1-18:0, 2-18:1), cell envelope, EC 3.1.3.-, 3.1.3.36
   H2O + 1-phosphatidyl-1D-myo-inositol 3,5-bisphosphate (1-18:0, 2-18:1) => phosphate + 1-phosphatidyl-1D-myo-inositol 3-phosphate (1-18:0, 2-18:1)  (cell envelope)
   Genes: A0A1G4MHU3_LACFM or A0A1G4MFB9_LACFM

102. PI 3-P phosphatase (1-18:0, 2-18:1), cell envelope, EC 3.1.3.-, 3.1.3.36
   H2O + 1-phosphatidyl-1D-myo-inositol 3-phosphate (1-18:0, 2-18:1) => 1-phosphatidyl-1D-myo-inositol (1-18:0, 2-18:1) + phosphate  (cell envelope)
   Genes: A0A1G4MHU3_LACFM or A0A1G4MFB9_LACFM

103. phosphatidylinositol 4-kinase (1-18:0, 2-18:1), cell envelope, EC 2.7.1.67
   ATP + 1-phosphatidyl-1D-myo-inositol (1-18:0, 2-18:1) => H+ + ADP + 1-phosphatidyl-1D-myo-inositol 4-phosphate (1-18:0, 2-18:1)  (cell envelope)
   Genes: A0A1G4MAF9_LACFM or A0A1G4MAR7_LACFM

104. PI 4-P 5-kinase (1-18:0, 2-18:1), cell envelope, EC 2.7.1.68
   ATP + 1-phosphatidyl-1D-myo-inositol 4-phosphate (1-18:0, 2-18:1) => H+ + ADP + 1-phosphatidyl-1D-myo-inositol 4,5-bisphosphate (1-18:0, 2-18:1)  (cell envelope)
   Genes: A0A1G4MJP6_LACFM